# Bacterial secretion system - Peribacillus asahii
KEGG pathway pasa03070
Organism: Peribacillus asahii (Prokaryotes > Bacteria > Bacilli > Peribacillus)
Derived from the reference map by orthology, which does not show that the pathway is active here.
Class: Environmental Information Processing > Membrane transport

Gram-negative bacteria secrete a wide range of proteins whose functions include biogenesis of organelles, such as pilli and flagella, nutrient acquisition, virulence, and efflux of drugs and other toxins. Six distinct secretion systems have been shown to mediate protein export through the inner and outer membranes of Gram-negative bacteria. These pathways are highly conserved throughout the Gram-negative bacterial species. In Gram-positive bacteria, secreted proteins are commonly translocated across the single membrane by the Sec pathway or the two-arginine (Tat) pathway.

Genes:
secDF (BAOM_3931): preprotein translocase subunit SecD [K12257]
secE (BAOM_0121): preprotein translocase subunit SecE [K03073]
secG (BAOM_4574): preprotein translocase subunit SecG [K03075]
secY (BAOM_0157): preprotein translocase subunit SecY [K03076]
yajC (BAOM_3937): preprotein translocase subunit YajC [K03210]
yidC (BAOM_5125): OxaA-like protein precursor [K03217]
yidC (BAOM_1425): OxaA precursor OxaA precursor [K03217]
secA (BAOM_4671): preprotein translocase subunit SecA [K03070; EC 7.4.2.8]
secA (BAOM_4727): preprotein translocase subunit SecA [K03070; EC 7.4.2.8]
ftsY (BAOM_1624): cell division protein FtsY [K03110]
BAOM_1634: signal recognition particle [K03106; EC 3.6.5.4]
tatA (BAOM_0400): preprotein translocase subunit TatA [K03116]
BAOM_1967: hypothetical protein [K03116]
BAOM_2457: hypothetical protein [K03116]
tatA (BAOM_3365): preprotein translocase subunit TatA [K03116]
tatC (BAOM_0401): preprotein translocase subunit TatC [K03118]
tatC (BAOM_3364): preprotein translocase subunit TatC [K03118]
BAOM_p059: hypothetical protein [K03205; EC 7.4.2.8]
